1891097.9 (emmamglass/ProbioticsAndWomensHealth): Benzoate degradation
Organism: Macrococcoides goetzii
7 reactions and 9 genes.
The model file names no subsystems; reactions are grouped by the subsystem or pathway that their identifiers have in BiGG, VMH, KEGG or MetaCyc, so a group may be only a fragment of its pathway.
The model names genes by KEGG entries, such as gms:SOIL9_38760. These are probably homologs, not this organism's own genes.

- cis,cis-Muconate + H+ ⇌ (+)-Muconolactone in the cytosol. 2,5-Dihydro-5-oxofuran-2-acetate lyase (decyclizing) (EC 5.5.1.1), encoded by gms:SOIL9_38760.
- 4-Carboxy-4-hydroxy-2-oxoadipate ⇌ 4-Oxalomesaconate + H2O in the cytosol. 2-Hydroxy-4-oxobutane-1,2,4-tricarboxylate 2,3-hydro-lyase (EC 4.2.1.83), encoded by mse:Msed_1056.
- 4-Carboxymuconolactone + H+ → CO2 + 3-oxoadipate-enol-lactone in the cytosol. 4-Carboxymuconolactone carboxy-lyase (EC 4.1.1.44), encoded by llj:LG36_0836.
- 3-oxoadipate-enol-lactone + H2O ⇌ 3-Oxoadipate + H+ in the cytosol. 4-Carboxymethylbut-3-en-4-olide enol-lactonohydrolase (EC 3.1.1.24), encoded by sula:BFU36_05340 or csr:Cspa_c31320 or psyt:DSAG12_01232 or sscu:CEP64_11260.
- Catechol + O2 → 2-Hydroxymuconic semialdehyde + H+ in the cytosol. Catechol:oxygen 2,3-oxidoreductase(decyclizing) (EC 1.13.11.2), encoded by macr:BHM04_00040.
- 3-Sulfocatechol + H2O + O2 → 2 H+ + Sulfite + 2-Hydroxymuconate in the cytosol. 2,3-dihydroxybenzenesulfonate 2,3-dioxygenase (EC 1.13.11.2), encoded by macr:BHM04_00040.
- 2-Hydroxymuconate ⇌ 4-Oxalocrotonate in the cytosol. 4-oxalocrotonate tautomerase (EC 5.3.2.-, 5.3.2.6), encoded by macr:BHM04_04255.

Genes: gms:SOIL9_38760, sula:BFU36_05340, csr:Cspa_c31320, psyt:DSAG12_01232, sscu:CEP64_11260, mse:Msed_1056, llj:LG36_0836, macr:BHM04_04255, macr:BHM04_00040